MapMan bin: Protein biosynthesis > ribosome biogenesis > large ribosomal subunit (LSU) > LSU proteome > component RPL12
Species: Quercus lobata
Database: MapMan bin assignment (PLAZA 5.0)
Identifier: 17.1.2.1.12
Parent bin: Protein biosynthesis > ribosome biogenesis > large ribosomal subunit (LSU) > LSU proteome

Genes assigned to this bin (7):
- LOC115994566 (60S ribosomal protein L12-3-like)
- QL01p022172
- LOC115965334 (60S ribosomal protein L12-3-like)
- LOC115952231 (60S ribosomal protein L12)
- LOC115960568 (60S ribosomal protein L12-like)
- QL08p055790
- QL03p014007
